Organism: Mus musculus (translated from human by orthology)

Regulation collected from pathway and interaction resources:
- Ccl21a (C-C motif chemokine 21a) acts on [this gene product] [Cellinker, HPRD, SPIKE; PMID 16045811, 11083865, 16713569]
- Ccl21b (C-C motif chemokine 21b) acts on [this gene product] [Cellinker, HPRD, SPIKE; PMID 16045811, 11083865, 16713569]
- Fbln1 (Fibulin-1) acts on [this gene product] [Cellinker, HPRD, SPIKE; PMID 16045811, 10400671, 16713569]
- Fbln2 (Fibulin-2) acts on [this gene product] [Cellinker, HPRD, SPIKE; PMID 16045811, 11038354, 16713569]
- Sell (L-selectin) acts on [this gene product] [Cellinker, HINT, InnateDB; PMID 16045811, 10221651, 10950950]
- Adamts1 (A disintegrin and metalloproteinase with thrombospondin motifs 1) activates [this gene product] [HPRD, HPRD-phos, Wang; PMID 11278559, 12907688]
- Lpl (Lipoprotein lipase) acts on [this gene product] [Cellinker; PMID 16045811]
- Sele acts on [this gene product] [Cellinker; PMID 16045811]
- Tp53 (Cellular tumor antigen p53) activates [this gene product] [SPIKE, Wang; PMID 18431400]
- Signalling regulators without a cited paper, each activates [this gene product]: Adamts4, Cd14, Ctnnb1, Mapk8, Tcf7l2 [Wang]
- Ctnnb1 (Catenin beta-1) induces transcription of [this gene product] [TFactS; PMID 12095419, 15579438, 15668231]
- Ar (Androgen receptor) induces transcription of [this gene product] [ExTRI, GEREDB, HTRIdb; PMID 17728259, 20610535]
- E2f4 (Transcription factor E2F4) regulates transcription of [this gene product] [HTRIdb; PMID 17531812]
- Egr1 (Early growth response protein 1) induces transcription of [this gene product] [PAZAR, Pavlidis2021, DoRothEA confidence D; PMID 18556777]
- Foxq1 (Forkhead box protein Q1) induces transcription of [this gene product] [ExTRI, NTNU.Curated; PMID 24005989]
- Jun (Transcription factor Jun) induces transcription of [this gene product] [NTNU.Curated; PMID 19269971]
- Pax6 (Paired box protein Pax-6) represses transcription of [this gene product] [Pavlidis2021; PMID 19132093]
- Runx2 (Runt-related transcription factor 2) induces transcription of [this gene product] [NTNU.Curated; PMID 19259985]
- Tcf4 induces transcription of [this gene product] [TRRUST, DoRothEA confidence D; PMID 19269971]
- Tp53 (Cellular tumor antigen p53) induces transcription of [this gene product] [DoRothEA-A, DoRothEA-reviews, ExTRI, PAZAR, RegNetwork, SIGNOR, TFactS, TRED, TRRUST, DoRothEA confidence A; PMID 12438652]
- Binding partners, no direction known: Ccl11 [HPRD, InnateDB; PMID 11083865]; Ccl12 [HPRD, InnateDB; PMID 11083865]; Ccl20 [HPRD, InnateDB; PMID 11083865]; Ccl7 [HPRD, InnateDB; PMID 11083865]; Cxcl10 [HPRD, InnateDB; PMID 11083865]

Target: Vcan
Identifier: E0CZC0